Isomerases: intramolecular oxidoreductases (EC 5.3) in the metabolic network rhea_MYCBP of Mycobacterium bovis (strain BCG / Pasteur 1173P2)

- isopentenyl-diphosphate Delta-isomerase: dimethylallyl diphosphate <=> isopentenyl diphosphate [generic compartment 1]. Genes: BCG_1784c. EC 5.3.3.2
- phosphoribosylanthranilate isomerase: 1-(2-carboxyphenylamino)-1-deoxy-D-ribulose 5-phosphate <=> N-(5-phospho-beta-D-ribosyl)anthranilate [generic compartment 1]. Genes: BCG_1641. EC 5.3.1.24
- 1-(5-phosphoribosyl)-5-[(5-phosphoribosylamino)methylideneamino]imidazole-4-carboxamide isomerase: 1-(5-phospho-beta-D-ribosyl)-5-[(5-phospho-beta-D-ribosylamino)methylideneamino]imidazole-4-carboxamide <=> 5-[(5-phospho-1-deoxy-D-ribulos-1-ylimino)methylamino]-1-(5-phospho-beta-D-ribosyl)imidazole-4-carboxamide [generic compartment 1]. Genes: BCG_1641. EC 5.3.1.16
- D-sedoheptulose-7-phosphate isomerase: D-glycero-alpha-D-manno-heptose 7-phosphate + D-glycero-beta-D-manno-heptose 7-phosphate <=> 2 D-sedoheptulose 7-phosphate [generic compartment 1]. Genes: BCG_0146. EC 5.3.1.28
- glucose-6-phosphate isomerase: alpha-D-glucose 6-phosphate <=> beta-D-fructose 6-phosphate [generic compartment 1]. Genes: BCG_1000c. EC 5.3.1.9
- triose-phosphate isomerase: D-glyceraldehyde 3-phosphate <=> dihydroxyacetone phosphate [generic compartment 1]. Genes: BCG_1499. EC 5.3.1.1
